L-isoleucine biosynthesis in Hesseltinella vesiculosa

Class: Amino-acid biosynthesis. Proteins placed by automatic annotation (unreviewed entries).

Sub-pathway: 2-oxobutanoate from L-threonine
Step 1 of 1: threonine ammonia-lyase (EC 4.3.1.19). Genes: DM01DRAFT_1332804 (A0A1X2GT70)
  L-threonine = 2-oxobutanoate + NH4(+) [RHEA:22108]

Sub-pathway: L-isoleucine from 2-oxobutanoate
Step 1 of 4: acetolactate synthase (EC 2.2.1.6). Genes: DM01DRAFT_304122 (A0A1X2G5F4)
  2 pyruvate + H(+) = (2S)-2-acetolactate + CO2 [RHEA:25249]
Step 3 of 4: dihydroxy-acid dehydratase (EC 4.2.1.9). Genes: DM01DRAFT_1368450 (A0A1X2G7J6), DM01DRAFT_1333007 (A0A1X2GSH6)
  (2R)-2,3-dihydroxy-3-methylbutanoate = 3-methyl-2-oxobutanoate + H2O [RHEA:24809]
  (2R,3R)-2,3-dihydroxy-3-methylpentanoate = (S)-3-methyl-2-oxopentanoate + H2O [RHEA:27694]

Not placed at a step:
Other members. Genes: DM01DRAFT_1339357 (A0A1X2G7I5), DM01DRAFT_1301080 (A0A1X2GRK3), DM01DRAFT_299912 (A0A1X2GRM9)
